Organism: Zea mays
Source: MapMan bin assignment (PLAZA 5.0)

Genes assigned to this bin (1):
- LOC100282486 (uncharacterized LOC100282486)

MapMan bin: RNA processing > pre-mRNA splicing > U2-type-intron-specific major spliceosome > U5 small nuclear ribonucleoprotein particle (snRNP) > protein factor (U5-15kDa/YLS8)
Identifier: 16.2.1.4.1
Parent bin: RNA processing > pre-mRNA splicing > U2-type-intron-specific major spliceosome > U5 small nuclear ribonucleoprotein particle (snRNP)
